A KEGG organism pathway
Organism: Moraxella cuniculi (Prokaryotes > Bacteria > other Gammaproteobacteria > Moraxella)
Derived from the reference map by orthology, which does not show that the pathway is active here.

## Reaction sequence 1
1) Acetyl-CoA + Oxaloacetate <=> Citrate. Citrate + CoA <=> Acetyl-CoA + H2O + Oxaloacetate (R00351, EC 2.3.3.1, 2.3.3.5). Catalysed by citrate synthase: gltA (NCTC10297_00470); 2-methylcitrate synthase: prpC (NCTC10297_00852).
2) Citrate <=> cis-Aconitate. Citrate <=> cis-Aconitate + H2O (R01325, EC 4.2.1.3). Catalysed by aconitate hydratase 2 / 2-methylisocitrate dehydratase: acnB (NCTC10297_00035).
3) cis-Aconitate <=> Isocitrate. Isocitrate <=> cis-Aconitate + H2O (R01900, EC 4.2.1.3). Catalysed by aconitate hydratase 2 / 2-methylisocitrate dehydratase: acnB.
4) Isocitrate => Glyoxylate. Isocitrate <=> Succinate + Glyoxylate (R00479, EC 4.1.3.1). Catalysed by isocitrate/methylisocitrate lyase: NCTC10297_00215.
5) Acetyl-CoA + Glyoxylate <=> (S)-Malate. (S)-Malate + CoA <=> Acetyl-CoA + H2O + Glyoxylate (R00472, EC 2.3.3.9). Catalysed by malate synthase: glcB (NCTC10297_00214).
6) (S)-Malate <=> Oxaloacetate. (S)-Malate + NAD+ <=> Oxaloacetate + NADH + H+ (R00342, EC 1.1.1.37). Catalysed by malate dehydrogenase: mdh (NCTC10297_00713).

## Further reactions
- Acetyl-CoA => Acetoacetyl-CoA. 2 Acetyl-CoA <=> CoA + Acetoacetyl-CoA (R00238, EC 2.3.1.9). Catalysed by acetyl-CoA C-acetyltransferase: fadI (NCTC10297_01997).
- 2-Phosphoglycolate => Glycolate. 2-Phosphoglycolate + H2O <=> Glycolate + Orthophosphate (R01334, EC 3.1.3.18). Catalysed by phosphoglycolate phosphatase: gph_1 (NCTC10297_00062).
- Hydrogen peroxide => Oxygen. 2 Hydrogen peroxide <=> Oxygen + 2 H2O (R00009, EC 1.11.1.6). Catalysed by catalase: katA (NCTC10297_01961).
- Glycine => L-Serine. 5,10-Methylenetetrahydrofolate + Glycine + H2O <=> Tetrahydrofolate + L-Serine (R00945, EC 2.1.2.1). Catalysed by glycine hydroxymethyltransferase: glyA2 (NCTC10297_00217).
- Glycine => Ammonia. Glycine + Tetrahydrofolate + NAD+ <=> 5,10-Methylenetetrahydrofolate + Ammonia + CO2 + NADH + H+ (R01221, EC 1.4.1.27). Catalysed by glycine cleavage system P protein (glycine dehydrogenase): gcvP (NCTC10297_01839); dihydrolipoyl dehydrogenase: lpd (NCTC10297_00455); glycine cleavage system T protein (aminomethyltransferase): gcvT (NCTC10297_01835); glycine cleavage system H protein: gcvH (NCTC10297_01837).
- L-Glutamate => L-Glutamine. ATP + L-Glutamate + Ammonia <=> ADP + Orthophosphate + L-Glutamine (R00253, EC 6.3.1.2). Catalysed by glutamine synthetase: glnA (NCTC10297_01252).

## Compounds on the reference map, across all species
Oxygen; CO2; Ammonia; Pyruvate; Acetyl-CoA; L-Glutamate; 2-Oxoglutarate; Hydrogen peroxide; Acetate; Oxaloacetate; Glycine; Succinate; Glyoxylate; Formate; L-Glutamine; L-Serine; Succinyl-CoA; Propanoyl-CoA; Glycerone phosphate; Butanoyl-CoA; (S)-Malate; Citrate; Glycolate; Hydroxypyruvate; 3-Phospho-D-glycerate; Oxalate; D-Glycerate; Glycolaldehyde; Isocitrate; Oxalyl-CoA; Acetoacetyl-CoA; cis-Aconitate; meso-Tartaric acid; 2-Phospho-D-glycerate; (S)-Methylmalonyl-CoA; Formyl-CoA; Crotonoyl-CoA; Pentanoyl-CoA; (R,R)-Tartaric acid; Dihydroxyfumarate; 2-Phosphoglycolate; 4-Hydroxy-2-oxoglutarate; 2-Hydroxy-3-oxopropanoate; D-Ribulose 1,5-bisphosphate; (R)-Methylmalonyl-CoA; Ethylene glycol; Mesaconate; 3-Ethylmalate; 3-Oxalomalate; 3-Propylmalate; Formyl phosphate; 2-Hydroxy-3-oxoadipate; 2-Hydroxy-3-oxosuccinate; trans-2,3-Epoxysuccinate; (R)-3-Hydroxybutanoyl-CoA; L-threo-3-Methylaspartate; L-Malyl-CoA; L-erythro-3-Methylmalyl-CoA; 2-Methylfumaryl-CoA; N-Formylderivatives; (2S)-Ethylmalonyl-CoA; (2S)-Methylsuccinyl-CoA; (2R)-Ethylmalonyl-CoA; D-Ribulose 1-phosphate

Name of this pathway: Glyoxylate and dicarboxylate metabolism - Moraxella cuniculi
KEGG pathway mcun00630
Class: Metabolism > Carbohydrate metabolism

## Modules complete in this genome
- Glyoxylate cycle (M00012)
- Glycine cleavage system (M00621)

## Related pathways
- Glycolysis / Gluconeogenesis; Citrate cycle (TCA cycle); Pentose phosphate pathway; Fatty acid degradation; Purine metabolism; Alanine, aspartate and glutamate metabolism; Glycine, serine and threonine metabolism; Pyruvate metabolism; Carbon fixation by Calvin cycle; Vitamin B6 metabolism; Nitrogen metabolism
